L-proline biosynthesis in Vannielia litorea

Class: Amino-acid biosynthesis. Proteins placed by automatic annotation (unreviewed entries).

Sub-pathway: L-glutamate 5-semialdehyde from L-glutamate
Step 1 of 2: glutamate 5-kinase (EC 2.7.2.11). Genes: proB (SAMN05444002_1595, A0A1N6FDW1)
  L-glutamate + ATP = L-glutamyl 5-phosphate + ADP [RHEA:14877]
Step 2 of 2: glutamate-5-semialdehyde dehydrogenase (EC 1.2.1.41). Genes: proA (SAMN05444002_1375, A0A1N6F4S5)
  L-glutamate 5-semialdehyde + phosphate + NADP(+) = L-glutamyl 5-phosphate + NADPH + H(+) [RHEA:19541]

Sub-pathway: L-proline from L-glutamate 5-semialdehyde
Step 1 of 1: pyrroline-5-carboxylate reductase (EC 1.5.1.2). Genes: proC (SAMN05444002_0480, A0A1N6E9C5), proC (SAMN05444002_2657, A0A1N6GP60)
  L-proline + NAD(+) = (S)-1-pyrroline-5-carboxylate + NADH + 2 H(+) [RHEA:14105]
  L-proline + NADP(+) = (S)-1-pyrroline-5-carboxylate + NADPH + 2 H(+) [RHEA:14109]
